# RNA biosynthesis > DNA-dependent RNA polymerase (Pol) complexes > Pol V catalytic components > subunit 1

Organism: Beta vulgaris
Source: MapMan bin assignment (PLAZA 5.0)

Genes assigned to this bin (1):
- EL10Ac2g02803

Identifier: 15.1.5.1
Parent bin: RNA biosynthesis > DNA-dependent RNA polymerase (Pol) complexes > Pol V catalytic components
